# Enzyme classification > EC_3 hydrolases > EC_3.2 glycosylase

Organism: Dioscorea dumetorum
Source: MapMan bin assignment (PLAZA 5.0)

Genes assigned to this bin (338):
DDU002G0095 DDU002G0135 DDU002G0156 DDU002G0487 DDU002G0563 DDU002G0614 DDU004G0030 DDU005G0006 DDU009G0015 DDU009G0019 DDU009G0091 DDU011G0013 DDU014G0023 DDU015G0001 DDU022G0009 DDU027G0088 DDU027G0099 DDU029G0086 DDU029G0189 DDU032G0023 DDU036G0010 DDU037G0007 DDU047G0041 DDU049G0153 DDU049G0197
DDU049G0292 DDU049G0329 DDU049G0412 DDU049G0552 DDU049G0587 DDU051G0029 DDU051G0030 DDU059G0217 DDU059G0223 DDU059G0239 DDU059G0266 DDU059G0343 DDU063G0013 DDU096G0004 DDU097G0006 DDU115G0009 DDU122G0013 DDU126G0006 DDU126G0008 DDU132G0013 DDU136G0010 DDU139G0001 DDU150G0003 DDU151G0012 DDU153G0011
DDU157G0015 DDU161G0003 DDU163G0002 DDU171G0088 DDU177G0005 DDU180G0020 DDU185G0020 DDU202G0015 DDU205G0020 DDU205G0026 DDU205G0056 DDU214G0011 DDU218G0017 DDU219G0012 DDU230G0001 DDU233G0002 DDU241G0005 DDU250G0011 DDU251G0010 DDU256G0015 DDU256G0131 DDU256G0146 DDU256G0150 DDU256G0262 DDU256G0619
DDU256G0685 DDU256G0740 DDU256G0754 DDU264G0002 DDU269G0011 DDU269G0019 DDU271G0006 DDU272G0055 DDU272G0230 DDU272G0295 DDU273G0084 DDU273G0195 DDU273G0273 DDU273G0288 DDU273G0421 DDU273G0434 DDU273G0439 DDU274G0059 DDU274G0108 DDU274G0179 DDU274G0181 DDU274G0293 DDU274G0339 DDU274G0588 DDU274G0615
DDU284G0002 DDU285G0006 DDU301G0001 DDU303G0010 DDU307G0006 DDU308G0008 DDU308G0037 DDU314G0188 DDU314G0209 DDU314G0251 DDU314G0264 DDU314G0314 DDU314G0404 DDU314G0485 DDU316G0002 DDU327G0009 DDU329G0004 DDU367G0047 DDU376G0006 DDU381G0002 DDU407G0012 DDU407G0017 DDU407G0103 DDU407G0309 DDU407G0478
DDU407G0537 DDU407G0672 DDU407G0744 DDU421G0010 DDU421G0014 DDU421G0030 DDU421G0071 DDU421G0130 DDU423G0001 DDU424G0041 DDU430G0046 DDU430G0076 DDU439G0031 DDU440G0179 DDU441G0021 DDU444G0046 DDU444G0065 DDU444G0070 DDU444G0100 DDU444G0177 DDU444G0197 DDU444G0202 DDU445G0056 DDU445G0117 DDU445G0164
DDU454G0007 DDU456G0003 DDU456G0016 DDU460G0007 DDU460G0010 DDU463G0005 DDU465G0002 DDU469G0134 DDU470G0003 DDU470G0011 DDU473G0010 DDU473G0248 DDU474G0011 DDU475G0004 DDU477G0068 DDU477G0069 DDU477G0182 DDU479G0012 DDU479G0035 DDU479G0191 DDU479G0293 DDU480G0011 DDU482G0019 DDU482G0055 DDU486G0060
DDU486G0095 DDU499G0007 DDU500G0187 DDU500G0214 DDU500G0215 DDU501G0012 DDU506G0021 DDU506G0068 DDU506G0083 DDU506G0245 DDU506G0361 DDU509G0050 DDU509G0082 DDU512G0026 DDU512G0043 DDU512G0176 DDU518G0059 DDU521G0057 DDU521G0263 DDU523G0005 DDU524G0008 DDU524G0224 DDU524G0255 DDU524G0320 DDU524G0537
DDU525G0015 DDU526G0134 DDU529G0002 DDU538G0005 DDU539G0034 DDU550G0050 DDU550G0141 DDU550G0304 DDU550G0384 DDU550G0489 DDU550G0499 DDU550G0532 DDU550G0542 DDU550G0669 DDU550G0782 DDU550G0932 DDU556G0091 DDU556G0221 DDU556G0235 DDU556G0329 DDU556G0428 DDU556G0716 DDU556G0981 DDU556G1016 DDU556G1316
DDU564G0008 DDU565G0007 DDU565G0064 DDU565G0115 DDU565G0228 DDU565G0233 DDU570G0001 DDU591G0001 DDU599G0016 DDU602G0005 DDU613G0045 DDU613G0104 DDU613G0349 DDU613G0436 DDU613G0508 DDU613G0569 DDU613G0702 DDU613G0740 DDU613G0768 DDU613G0782 DDU615G0005 DDU618G0010 DDU622G0005 DDU625G0005 DDU625G0017
DDU634G0011 DDU637G0061 DDU637G0065 DDU643G0100 DDU657G0019 DDU675G0003 DDU678G0005 DDU681G0113 DDU681G0190 DDU681G0199 DDU681G0275 DDU684G0019 DDU687G0020 DDU689G0065 DDU689G0348 DDU692G0010 DDU693G0026 DDU693G0150 DDU693G0151 DDU693G0192 DDU693G0200 DDU693G0251 DDU693G0340 DDU693G0388 DDU693G0507
DDU693G0679 DDU693G0750 DDU693G0825 DDU707G0028 DDU711G0004 DDU725G0001 DDU725G0004 DDU739G0005 DDU739G0095 DDU739G0292 DDU739G0352 DDU739G0373 DDU739G0389 DDU739G0409 DDU739G0424 DDU739G0453 DDU739G0495 DDU739G0529 DDU743G0024 DDU753G0019 DDU757G0007 DDU766G0010 DDU771G0001 DDU775G0015 DDU775G0054
DDU775G0115 DDU775G0143 DDU775G0283 DDU789G0009 DDU797G0006 DDU799G0011 DDU800G0028 DDU801G0183 DDU801G0205 DDU801G0262 DDU803G0005 DDU805G0001 DDU810G0001 DDU810G0010 DDU826G0019 DDU835G0001 DDU844G0004 DDU854G0004 DDU857G0015 DDU864G0004 DDU866G0016 DDU869G0006 DDU877G0001 DDU879G0014 DDU879G0122
DDU879G0186 DDU879G0233 DDU879G0317 DDU879G0364 DDU879G0412 DDU879G0482 DDU888G0054 DDU888G0124 DDU898G0003 DDU909G0005 DDU914G0156 DDU914G0266 DDU915G0003

Identifier: 50.3.2
Parent bin: Enzyme classification > EC_3 hydrolases
